Organism: Oryza sativa ssp. indica
Source: MapMan bin assignment (PLAZA 5.0)

Alanine (2):
OsR498G0714762200.01 OsR498G0917519900.01

Acids (17):
OsR498G0101665700.01, OsR498G0202878000.01, OsR498G0203903500.01, OsR498G0204275900.01, OsR498G0204445200.01, OsR498G0305514300.01, OsR498G0306699300.01, OsR498G0408430400.01, OsR498G0408432100.01, OsR498G0409065000.01, OsR498G0511327300.01, OsR498G0511380000.01, OsR498G0816607900.01, OsR498G1019142700.01, OsR498G1119402100.01, OsR498G1119725800.01, OsR498G1220909100.01

MapMan bin: Amino acid metabolism > biosynthesis > pyruvate family
Identifier: 4.1.3
Parent bin: Amino acid metabolism > biosynthesis
Child terms with annotated genes: Amino acid metabolism > biosynthesis > pyruvate family > alanine (2); Amino acid metabolism > biosynthesis > pyruvate family > pyruvate-derived amino acids (17)
